DNA damage response > base excision repair (BER) > flap structure-specific endonuclease (FEN1)
Miscanthus sinensis, MapMan bin assignment (PLAZA 5.0)

Identifier: 14.5.8
Parent bin: DNA damage response > base excision repair (BER)

Genes assigned to this bin (4):
Misin01G020000, Misin02G002800, Misin16G216100, Misin17G217500
